Methylglyoxal degradation in Venturia inaequalis

Class: Secondary metabolite metabolism. Proteins placed by automatic annotation (unreviewed entries).

Sub-pathway: (R)-lactate from methylglyoxal
Step 2 of 2: hydroxyacylglutathione hydrolase (EC 3.1.2.6). Genes: EG327_005871 (A0A8H3ZBU6)
  an S-(2-hydroxyacyl)glutathione + H2O = a 2-hydroxy carboxylate + glutathione + H(+) [RHEA:21864]

Not placed at a step:
Other members. Genes: EG327_008143 (A0A8H3VRY4)
